ABC transporters - Flammeovirga sp. MY04
KEGG pathway flm02010
Organism: Flammeovirga sp. MY04 (Prokaryotes > Bacteria > Bacteroidota > Flammeovirga)
Genes are placed on KEGG's reference pathway by orthology. The organism may not use every step.
Class: Environmental Information Processing > Membrane transport

Interactions and regulation (reference wiring, genes placed by orthology):
- Key: -> activation, -| inhibition, => induced expression, =| repressed expression, --- binding, -+- dissociation, ..> indirect effect, -/- lost interaction, ... state change.
- Orthophosphate is linked to MY04_0586 [pstS] (relation type not given)
- Nitrate/Nitrite/Cyanate is linked to the complex of MY04_1888 [nrtD] + MY04_1889 [nrtC] + MY04_1890 [nrtB] + MY04_1891 [nrtA] (relation type not given)
- Molybdate is linked to the complex of MY04_0697 [modC] + modB + modA (relation type not given)
- Lipoprotein is linked to the complex of MY04_0611 [lolD] + MY04_0990 [lolC_E_F]/MY04_2725 [lolC_E_F] (relation type not given)
- Lipopolysaccharide is linked to the complex of lptB + MY04_1092 [lptG] + MY04_1743 [lptF] (relation type not given)
- Heme is linked to the complex of MY04_2419 [ccmB] + ccsA (relation type not given)
- Phospholipid is linked to the complex of MY04_3878 [mlaF] + MY04_3879 [mlaE] + MY04_1582 [mlaD] (relation type not given)

Genes:
- MY04_1891: ABC transporter substrate-binding protein [K15576]
- MY04_1890: ABC transporter permease subunit [K15577]
- MY04_1889: ABC transporter ATP-binding protein [K15578; EC 7.3.2.4]
- MY04_1888: ABC transporter ATP-binding protein [K15579]
- modA (MY04_0700): molybdate ABC transporter substrate-binding protein [K02020]
- modB (MY04_0698): molybdate ABC transporter permease subunit [K02018]
- MY04_0697: ATP-binding cassette domain-containing protein [K02017; EC 7.3.2.5]
- MY04_1582: MCE family protein [K02067]
- MY04_3879: ABC transporter permease [K02066]
- MY04_3878: ATP-binding cassette domain-containing protein [K02065]
- MY04_0586: phosphate ABC transporter substrate-binding protein [K02040]
- MY04_0990: ABC transporter permease [K09808]
- MY04_2725: ABC transporter permease [K09808]
- MY04_0611: ABC transporter ATP-binding protein [K09810; EC 7.6.2.-]
- ccsA (MY04_2420): cytochrome c biogenesis protein CcsA [K02195]
- MY04_2419: ABC transporter permease [K02194]
- MY04_1743: YjgP/YjgQ family permease [K07091]
- MY04_1092: YjgP/YjgQ family permease [K11720]
- lptB (MY04_1144): LPS export ABC transporter ATP-binding protein [K06861; EC 7.5.2.5]
- MY04_0342: ABC transporter permease [K09811]
- MY04_1159: ATP-binding cassette domain-containing protein [K09812]
- MY04_2804: ABC transporter ATP-binding protein [K11085; EC 7.5.2.6]
- MY04_2815: ABC transporter ATP-binding protein [K18889]
- MY04_2697: ABC transporter ATP-binding protein [K18890]
- MY04_3571: peptidase domain-containing ABC transporter [K20344]
